Organism: Lonicera japonica
Source: MapMan bin assignment (PLAZA 5.0)

Polymerase (6):
Lju760A7T19, Lj8A168T100, Lj6A79G3, Lj6C83G1, Lj1C869T19, Lj6A79G4

Primase and helicase (2):
Lj2A336T37, Lj1C1159T8

Gyrase complex (2):
Lj1C1090G8 Lj7A491G32

Type-Ia topoisomerase (1):
Lj8C583T4

Single-stranded (ssDNA) maintenance (7):
Lj1A57T48, Lj2A1160T38, Lj4A49T80, Lj5P91T46, Lj9A432T69, Lj9A656T46, Lj9P203T13

RNA primer removal (1):
Lj7A293G47

Recombination (3):
Lj7A416T38, Lj6C793T16, Lj3A1079G49

Genome stability maintenance (7):
Lj3C872G3, Lj2A389T86, Lj6A637T63, Lj9C514G19, Lj1C903T8, Lj4A294T56, Lj1A895T73

MapMan bin: Cell cycle organisation > organellar DNA replication
Identifier: 13.5
Parent bin: Cell cycle organisation
Child terms with annotated genes: Cell cycle organisation > organellar DNA replication > DNA polymerase (POP) (6); Cell cycle organisation > organellar DNA replication > DNA primase and helicase (TWINKLE) (2); Cell cycle organisation > organellar DNA replication > DNA gyrase complex (2); Cell cycle organisation > organellar DNA replication > type-Ia DNA topoisomerase (1); Cell cycle organisation > organellar DNA replication > single-stranded DNA (ssDNA) maintenance (7); Cell cycle organisation > organellar DNA replication > RNA primer removal (1); Cell cycle organisation > organellar DNA replication > DNA recombination (3); Cell cycle organisation > organellar DNA replication > genome stability maintenance (7)
